MET receptor recycling

Organism: Rattus norvegicus
Source: Reactome R-RNO-8875656

Inferred computationally, by protein orthology, from the curated human pathway; names of forms and residue numbers follow that pathway's proteins.

Parent pathway: Signaling by MET

References, PMID: 11741535, 21664574, 11420688, 11894096, 18779368

Steps in order:

Reaction 1: GGA3 associates with activated MET receptor
Inputs: ARF6:GTP [recycling endosome membrane] + GGA3 [early endosome membrane] + HGF:p-4Y-MET:p-5Y-GAB1, HGF:p-4Y-MET:GRB2-1:p-5Y-GAB1:CRK,CRKL [plasma membrane]
Outputs: HGF:p-4Y-MET:p-5Y-GAB1, HGF:p-4Y-MET:GRB2-1:p-5Y-GAB1:CRK,CRKL:GGA3:ARF6:GTP [recycling endosome membrane]
Where:
  ARF6:GTP = complex of ARF6, GTP
  HGF:p-4Y-MET:p-5Y-GAB1, HGF:p-4Y-MET:GRB2-1:p-5Y-GAB1:CRK,CRKL = complex of CRK, CRKL, HGF:p-4Y-MET:p-5Y-GAB1, HGF:p-4Y-MET:GRB2-1:p-5Y-GAB1
  CRK, CRKL = any of CRKL, CRK
  HGF:p-4Y-MET:p-5Y-GAB1, HGF:p-4Y-MET:GRB2-1:p-5Y-GAB1 = any of HGF:p-4Y-MET dimer:GRB2-1:p-5Y-GAB1, HGF:p-4Y-MET dimer:p-5Y-GAB1
  HGF:p-4Y-MET dimer:GRB2-1:p-5Y-GAB1 = complex of HGF:p-Y1234,Y1235,Y1349,Y1356-MET dimer, GRB2-1, phospho-Gab1 {O4'-phospho-L-tyrosine at 627, O4'-phospho-L-tyrosine at 659, O4'-phospho-L-tyrosine at 447, O4'-phospho-L-tyrosine at 472, O4'-phospho-L-tyrosine at 589}
  HGF:p-Y1234,Y1235,Y1349,Y1356-MET dimer = complex of 2 HGF dimer:p-Y1234,Y1235,Y1349,Y1356-MET
  HGF dimer:p-Y1234,Y1235,Y1349,Y1356-MET = complex of p-Y1234,Y1235,Y1349,Y1356-MET (Met), HGF dimer
  p-Y1234,Y1235,Y1349,Y1356-MET (Met): with O4'-phospho-L-tyrosine at 1234, O4'-phospho-L-tyrosine at 1235, O4'-phospho-L-tyrosine at 1349, O4'-phospho-L-tyrosine at 1356
  HGF dimer = complex of HGF(32-494), HGF(495-728)
  HGF:p-4Y-MET dimer:p-5Y-GAB1 = complex of HGF:p-Y1234,Y1235,Y1349,Y1356-MET dimer, phospho-Gab1 {O4'-phospho-L-tyrosine at 627, O4'-phospho-L-tyrosine at 659, O4'-phospho-L-tyrosine at 447, O4'-phospho-L-tyrosine at 472, O4'-phospho-L-tyrosine at 589}
  HGF:p-4Y-MET:p-5Y-GAB1, HGF:p-4Y-MET:GRB2-1:p-5Y-GAB1:CRK,CRKL:GGA3:ARF6:GTP = complex of GGA3, ARF6:GTP, HGF:p-4Y-MET:p-5Y-GAB1, HGF:p-4Y-MET:GRB2-1:p-5Y-GAB1:CRK,CRKL
References, PMID: 21664574
Follows, from another pathway: GAB1 recruits CRK,CRKL to MET (in MET activates RAP1 and RAC1)
Followed by: step 2

Reaction 2: RAB4:GTP promotes recycling of activated MET receptor to the plasma membrane
Inputs: HGF:p-4Y-MET:p-5Y-GAB1, HGF:p-4Y-MET:GRB2-1:p-5Y-GAB1:CRK,CRKL:GGA3:ARF6:GTP [recycling endosome membrane]
Outputs: HGF:p-Y1234,Y1235,Y1349,Y1356-MET dimer [plasma membrane]
Positive regulators: GGC-RAB4:GTP [recycling endosome membrane]
Where:
  GGC-RAB4:GTP = complex of GGC-RAB4, GTP
  GGC-RAB4 = any of GGC-RAB4A (Rab4a), GGC-RAB4B (Rab4b)
  GGC-RAB4A (Rab4a): with S-geranylgeranyl-L-cysteine at 216, S-geranylgeranyl-L-cysteine at 218
  GGC-RAB4B (Rab4b): with S-geranylgeranyl-L-cysteine at 211, S-geranylgeranyl-L-cysteine at 213
References, PMID: 21664574

Genes (10): Arf6, Crk, Crkl, Gab1, Gga3, Grb2, Hgf, Met, Rab4a, Rab4b